Path2Models BMID000000141114: C5-Branched dibasic acid metabolism
Organism: Cyanothece sp. (strain PCC 7424)
5 reactions and 11 genes.
The model assigns no subsystems; reactions are grouped by the KEGG pathway of their KEGG reaction, so a group may be only a fragment of its pathway. Arrows are two-way because the pipeline did not curate directions.

1. R03898, EC 4.2.1.35
   H2O + citraconate(2-) ⇌ D-erythro-3-methylmalate(2-)  (intracellular)
   Genes: PCC7424_0849 or PCC7424_3629

2. (2R,3S)-3-methylmalate:NAD+ oxidoreductase, EC 1.1.1.85, 1.1.1.n5
   NADH(2-) + CO(2) + 2-oxobutanoate ⇌ D-erythro-3-methylmalate(2-) + NAD(+)  (intracellular)
   Genes: PCC7424_4657

3. (R)-2-Methylmalate hydro-lyase, EC 4.2.1.35
   H2O + citraconate(2-) ⇌ D-citramalate(2-)  (intracellular)
   Genes: PCC7424_0849 or PCC7424_3629

4. pyruvate:pyruvate acetaldehydetransferase (decarboxylating), EC 2.2.1.6, 4.1.3.18
   H(+) + 2 pyruvate ⇌ CO(2) + 2-acetyllactate  (intracellular)
   Genes: PCC7424_0688 or PCC7424_1457 or PCC7424_4988 or MetaCyc_GJP7_692_MONOMER or MetaCyc_GJP7_5043_MONOMER or MetaCyc_GJP7_1475_MONOMER

5. Itaconate:CoA ligase (ADP-forming), EC 6.2.1.5
   CoA + itaconate(2-) + ATP ⇌ itaconyl-CoA(5-) + ADP + phosphate  (intracellular)
   Genes: PCC7424_0299 or PCC7424_0300